Tetrahydrofolate biosynthesis in Microbulbifer marinus

Class: Cofactor biosynthesis. Proteins placed by automatic annotation (unreviewed entries).

Sub-pathway: 2-amino-4-hydroxy-6-hydroxymethyl-7,8-dihydropteridine diphosphate from 7,8-dihydroneopterin triphosphate
Step 3 of 4: dihydroneopterin aldolase (EC 4.1.2.25); 7,8-dihydroneopterin epimerase (EC 5.1.99.8). Genes: SAMN05216562_2992 (A0A1H4AZK9)
  7,8-dihydroneopterin = 6-hydroxymethyl-7,8-dihydropterin + glycolaldehyde [RHEA:10540]
  7,8-dihydroneopterin = 7,8-dihydromonapterin [RHEA:45328]

Sub-pathway: 7,8-dihydrofolate from 2-amino-4-hydroxy-6-hydroxymethyl-7,8-dihydropteridine diphosphate and 4-aminobenzoate
Step 1 of 2: dihydropteroate synthase (EC 2.5.1.15). Genes: SAMN05216562_1553 (A0A1H3XHE3)
  (7,8-dihydropterin-6-yl)methyl diphosphate + 4-aminobenzoate = 7,8-dihydropteroate + diphosphate [RHEA:19949]

Sub-pathway: 5,6,7,8-tetrahydrofolate from 7,8-dihydrofolate
Step 1 of 1: dihydrofolate reductase (EC 1.5.1.3). Genes: SAMN05216562_1723 (A0A1H3YGQ3)
  (6S)-5,6,7,8-tetrahydrofolate + NADP(+) = 7,8-dihydrofolate + NADPH + H(+) [RHEA:15009]

Not placed at a step:
Other members. Genes: SAMN05216562_1473 (A0A1H3XDB3), SAMN05216562_2991 (A0A1H4AZP9)
